# Ribc1
Organism: Rattus norvegicus (translated from human by orthology)
Identifier: Q6AYL4
Protein name: RIB43A-like with coiled-coils protein 1

Regulation collected from pathway and interaction resources:
Binding partners, no direction known: A0A0G2K8J9 [HuRI, IntAct; PMID 25416956, 32296183]; A0A8I5ZTU1 [HuRI, IntAct; PMID 25416956, 32296183]; Krt31 [HuRI, IntAct; PMID 25416956, 32296183]; Krt33a [HuRI, IntAct; PMID 25416956, 32296183]; Rint1 [HuRI, IntAct; PMID 25416956, 31515488, 32296183]